Urea degradation in Pedococcus dokdonensis

Class: Nitrogen metabolism. Proteins placed by automatic annotation (unreviewed entries).

Sub-pathway: CO(2) and NH(3) from urea (urease route)
Step 1 of 1: urease (EC 3.5.1.5). Genes: ureC (SAMN04489867_3632, A0A1H0V2E1)
  urea + 2 H2O + H(+) = hydrogencarbonate + 2 NH4(+) [RHEA:20557]
